Sucrose biosynthesis in Stenomitos frigidus ULC18

Class: Glycan biosynthesis. Proteins placed by automatic annotation (unreviewed entries).

Sub-pathway: sucrose from D-fructose 6-phosphate and UDP-alpha-D-glucose
Step 2 of 2: sucrose-phosphate phosphatase (EC 3.1.3.24). Genes: C7B82_13875 (A0A2T1E6I1)
  sucrose 6(F)-phosphate + H2O = sucrose + phosphate [RHEA:19289]
